Glycerol degradation via glycerol kinase pathway in Streptosporangium album

Class: Polyol metabolism. Proteins placed by automatic annotation (unreviewed entries).

Sub-pathway: sn-glycerol 3-phosphate from glycerol
Step 1 of 1: glycerol kinase (EC 2.7.1.30). Genes: glpK (FHR32_000892, A0A7W7RR12), glpK (FHR32_000889, A0A7W7W806)
  glycerol + ATP = sn-glycerol 3-phosphate + ADP + H(+) [RHEA:21644]
